Organism: Aminomonas paucivorans DSM 12260, genome GCF_000165795.1 (Synergistota); 6 of 10 orthologous groups of one pathway present.

- ThrA, Homoserine dehydrogenase (COG0460; EC 1.1.1.3): APAU_RS02220 (WP_006300036.1, 356 aa), APAU_RS09410 (WP_006301514.1, 344 aa)
  (1) L-homoserine + NAD(+) = L-aspartate 4-semialdehyde + NADH + H(+). (2) L-homoserine + NADP(+) = L-aspartate 4-semialdehyde + NADPH + H(+)
- MET2, Homoserine O-acetyltransferase (COG2021; EC 2.3.1.31): APAU_RS09670 (WP_006301570.1, 364 aa)
  L-homoserine + acetyl-CoA = O-acetyl-L-homoserine + CoA
- MET17, O-acetylhomoserine sulfhydrylase (COG2873; EC 2.5.1.49): APAU_RS09675 (WP_006301571.1, 429 aa)
  O-acetyl-L-homoserine + methanethiol = L-methionine + acetate + H(+)
- MetH1, Methionine synthase I (cobalamin-dependent), methyltransferase domain (COG0646; EC 2.1.1.13): APAU_RS01100 (WP_006299805.1, 801 aa)
  (6S)-5-methyl-5,6,7,8-tetrahydrofolate + L-homocysteine = (6S)-5,6,7,8-tetrahydrofolate + L-methionine
- MetH2, Methionine synthase I, cobalamin-binding domain (COG1410; EC 2.1.1.13): APAU_RS01100 (WP_006299805.1, 801 aa)
  (6S)-5-methyl-5,6,7,8-tetrahydrofolate + L-homocysteine = (6S)-5,6,7,8-tetrahydrofolate + L-methionine
- MetK, S-adenosylmethionine synthetase (COG0192; EC 2.5.1.6): APAU_RS05290 (WP_006300676.1, 402 aa)
  L-methionine + ATP + H2O = S-adenosyl-L-methionine + phosphate + diphosphate
Not found in this genome: MetA (COG1897), MetC (COG0626), MetE (COG0620), MetK2 (COG1812)

Pathway or system: Methionine biosynthesis.
